PlantSEED subsystem: Tryptophan metabolism

Organism: Linum usitatissimum. PlantSEED functional roles with their genes and reactions; genes were assigned by protein similarity to curated Arabidopsis enzymes.

Anthranilate synthase, amidotransferase component (EC 4.1.3.27)
  genes: Lus10030761, Lus10013241
  L-Glutamine + Chorismate => Pyruvate + L-Glutamate + H+ + Anthranilate
Anthranilate synthase, aminase component (EC 4.1.3.27)
  genes: Lus10016945, Lus10014830, Lus10014842, Lus10009888
  L-Glutamine + Chorismate => Pyruvate + L-Glutamate + H+ + Anthranilate
Anthranilate phosphoribosyltransferase (EC 2.4.2.18)
  genes: Lus10042050, Lus10018054
  Anthranilate + PRPP => PPi + N-5-phosphoribosyl-anthranilate
Phosphoribosylanthranilate isomerase (EC 5.3.1.24)
  genes: Lus10028971, Lus10007494
  N-5-phosphoribosyl-anthranilate <=> 1-(2-carboxyphenylamino)-1-deoxyribulose 5-phosphate
Indole-3-glycerol phosphate synthase (EC 4.1.1.48)
  genes: Lus10012310, Lus10006354, Lus10001179
  H+ + 1-(2-carboxyphenylamino)-1-deoxyribulose 5-phosphate => H2O + CO2 + Indoleglycerol phosphate
Tryptophan synthase alpha chain (EC 4.2.1.20)
  genes: Lus10018760, Lus10002719, Lus10014725, Lus10024849
  Indoleglycerol phosphate <=> Glyceraldehyde3-phosphate + indol
Tryptophan synthase beta chain (EC 4.2.1.20)
  genes: Lus10007651, Lus10018358, Lus10008278, Lus10043059, Lus10011154
  L-Serine + indol => H2O + L-Tryptophan

Class: Amino acids

MetaCyc pathways covered: L-tryptophan biosynthesis